Organism: Cucumis sativus
Source: MapMan bin assignment (MapMan store resource 536)

Genes assigned to this bin (1):
- csav3_4g007160

MapMan bin: Phytohormone action > cytokinin > transport > cytokinin transporter (ABCG14)
Identifier: 11.4.4.1
Parent bin: Phytohormone action > cytokinin > transport
